Organism: Nannocystis exedens. Proteins placed by automatic annotation (unreviewed entries).

Sub-pathway: 7,8-dihydrofolate from 2-amino-4-hydroxy-6-hydroxymethyl-7,8-dihydropteridine diphosphate and 4-aminobenzoate
Step 1 of 2: dihydropteroate synthase (EC 2.5.1.15). Genes: SAMN02745121_02096 (A0A1I1W534)
  (7,8-dihydropterin-6-yl)methyl diphosphate + 4-aminobenzoate = 7,8-dihydropteroate + diphosphate [RHEA:19949]
Step 2 of 2: tetrahydrofolate synthase (EC 6.3.2.17); dihydrofolate synthase (EC 6.3.2.12). Genes: SAMN02745121_03713 (A0A1I1ZB81)
  (6S)-5,6,7,8-tetrahydrofolyl-(gamma-L-Glu)(n) + L-glutamate + ATP = (6S)-5,6,7,8-tetrahydrofolyl-(gamma-L-Glu)(n+1) + ADP + phosphate + H(+) [RHEA:10580]
  7,8-dihydropteroate + L-glutamate + ATP = 7,8-dihydrofolate + ADP + phosphate + H(+) [RHEA:23584]
  (6R)-5,10-methylenetetrahydrofolyl-(gamma-L-Glu)(n) + L-glutamate + ATP = (6R)-5,10-methylenetetrahydrofolyl-(gamma-L-Glu)(n+1) + ADP + phosphate + H(+) [RHEA:51912]
  10-formyltetrahydrofolyl-(gamma-L-Glu)(n) + L-glutamate + ATP = 10-formyltetrahydrofolyl-(gamma-L-Glu)(n+1) + ADP + phosphate + H(+) [RHEA:51904]

Not placed at a step:
Other members. Genes: SAMN02745121_02490 (A0A1I1WSF7)

Pathway: tetrahydrofolate biosynthesis (cofactor biosynthesis) in Nannocystis exedens.
